7,8-dihydroneopterin triphosphate biosynthesis in Trueperella bernardiae

Class: Cofactor biosynthesis. Proteins placed by automatic annotation (unreviewed entries).

Sub-pathway: 7,8-dihydroneopterin triphosphate from GTP
Step 1 of 1: GTP cyclohydrolase I (EC 3.5.4.16). Genes: folE (AQZ59_00772, A0A0W1KJR7)
  GTP + H2O = 7,8-dihydroneopterin 3'-triphosphate + formate + H(+) [RHEA:17473]
